Organism: Candidatus Blochmanniella pennsylvanica str. BPEN. Proteins placed by automatic annotation (unreviewed entries).

Sub-pathway: carbamoyl phosphate from bicarbonate
Step 1 of 1: carbamoyl-phosphate synthase (glutamine-hydrolyzing) (EC 6.3.5.5). Genes: carA (BPEN_126, Q493R9)
  hydrogencarbonate + L-glutamine + 2 ATP + H2O = carbamoyl phosphate + L-glutamate + 2 ADP + phosphate + 2 H(+) [RHEA:18633]
  L-glutamine + H2O = L-glutamate + NH4(+) [RHEA:15889]
Step 1 of 1: carbamoyl-phosphate synthase (glutamine-hydrolyzing) (EC 6.3.5.5); carbamoyl-phosphate synthase (ammonia) (EC 6.3.4.16). Genes: carB (BPEN_127, Q494F2)
  hydrogencarbonate + L-glutamine + 2 ATP + H2O = carbamoyl phosphate + L-glutamate + 2 ADP + phosphate + 2 H(+) [RHEA:18633]
  hydrogencarbonate + NH4(+) + 2 ATP = carbamoyl phosphate + 2 ADP + phosphate + 2 H(+) [RHEA:18029]

Pathway: L-arginine biosynthesis (amino-acid biosynthesis) in Candidatus Blochmanniella pennsylvanica str. BPEN.
